A KEGG organism pathway
Organism: Lates calcarifer (barramundi perch) (Eukaryotes > Animals > Fishes > other Teleostei)
Derived from the reference map by orthology, which does not show that the pathway is active here.

## Reaction sequence 1 (genes listed for only part of it)
Step 1: D-Glucose 1-phosphate => UDP-glucose. UTP + D-Glucose 1-phosphate <=> Diphosphate + UDP-glucose (R00289, EC 2.7.7.9). Catalysed by UTP--glucose-1-phosphate uridylyltransferase: ugp2b (108873225), 108877094, 108882539.
Step 2: UDP-glucose => Amylose. UDP-glucose + Amylose <=> UDP + Amylose (R00292, EC 2.4.1.11). Catalysed by glycogen synthase: gys1 (108881009), 108897528, gys2 (108899721); glycogenin: gyg1a (108875008), gyg1b (108881690), gyg2 (108902577).
Step 3: From the substrate of step 1: D-Glucose 1-phosphate => ADP-glucose. Reaction R00948. No gene is listed for this step.
Step 4: ADP-glucose => Amylose. Reaction R02421. No gene is listed for this step.
Step 5: Amylose <=> Starch (R02110, EC 2.4.1.18). Catalysed by 1,4-alpha-glucan branching enzyme: gbe1b (108876182).

## Reaction sequence 2
Step 1: Starch => D-Glucose 1-phosphate. Starch + Orthophosphate <=> Amylose + D-Glucose 1-phosphate (R02111, EC 2.4.1.1). Catalysed by glycogen phosphorylase: pygl (108886697), pygma (108893434); glycogen debranching enzyme: agla (108885336), 108898788.
Step 2: D-Glucose 1-phosphate <=> D-Glucose 6-phosphate (R08639, EC 5.4.2.2). Catalysed by phosphoglucomutase: 108883822, pgm1 (108897106).

## Further reactions
- D-Glucose => D-Glucose 6-phosphate. ATP + D-Glucose <=> ADP + D-Glucose 6-phosphate (R00299, EC 2.7.1.1, 2.7.1.2). Catalysed by hexokinase: 108876950, 108876951, hk2 (108878545), 108880812, 108896045; glucokinase: gck (108881204).
- D-Glucose 6-phosphate => D-Glucose. D-Glucose 6-phosphate + H2O <=> D-Glucose + Orthophosphate (R00303, EC 3.1.3.9). Catalysed by glucose-6-phosphatase: g6pc3 (108876681), g6pc1a.2 (108885148), 108885149, 108886648, 108886652, 108886653, 108888663, 108897830.
- alpha,alpha-Trehalose => D-Glucose. alpha,alpha-Trehalose + H2O <=> 2 D-Glucose (R00010, EC 3.2.1.28). Catalysed by alpha,alpha-trehalase: treh (108876148).
- D-Glucose 6-phosphate <=> D-Fructose 6-phosphate (R00771, EC 5.3.1.9). Catalysed by glucose-6-phosphate isomerase: gpib (108877065), gpia (108885229).
- D-Glucose 1-phosphate => alpha-D-Glucose 1,6-bisphosphate. 3-Phospho-D-glyceroyl phosphate + D-Glucose 1-phosphate <=> 3-Phospho-D-glycerate + alpha-D-Glucose 1,6-bisphosphate (R01660, EC 2.7.1.106). Catalysed by glucose-1,6-bisphosphate synthase: pgm2l1 (108902879).
- Cellobiose => D-Glucose. Cellobiose + H2O <=> 2 D-Glucose (R00306, EC 3.2.1.21). Catalysed by beta-glucosidase: gba3 (108892688).
- Cellodextrin => Cellobiose + D-Glucose. Cellodextrin + (n-2) H2O <=> (n-2) D-Glucose + Cellobiose (R02887, EC 3.2.1.21). Catalysed by beta-glucosidase: gba3.
- Starch => D-Glucose. Starch + H2O <=> D-Glucose + Starch (R01790, EC 3.2.1.3). Catalysed by maltase-glucoamylase: si (108886343).
- Starch <=> Dextrin + Maltose (R02112, EC 3.2.1.1). Catalysed by alpha-amylase: 108884212, 108884213.
- Maltose => D-Glucose. Maltose + H2O <=> 2 D-Glucose (R00028, EC 3.2.1.20). Catalysed by maltase-glucoamylase: si; lysosomal alpha-glucosidase: gaa (108879632), gaa2 (108887206), 108894833; neutral alpha-glucosidase C: ganc (108876626).
- Dextrin => D-Glucose. Dextrin + H2O <=> D-Glucose + Dextrin (R01791, EC 3.2.1.3). Catalysed by maltase-glucoamylase: si.
- Maltodextrin => Maltose. Maltodextrin + H2O <=> Maltose (R11262, EC 3.2.1.1). Catalysed by alpha-amylase: 108884212, 108884213.
- UDP-glucose => D-Glucose 1-phosphate. UDP-glucose + H2O <=> UMP + D-Glucose 1-phosphate (R00287, EC 3.6.1.9). Catalysed by ectonucleotide pyrophosphatase/phosphodiesterase family member 1/3: enpp1 (108873497), 108887580.
- Sucrose => D-Glucose + D-Fructose. Sucrose + H2O <=> D-Fructose + D-Glucose (R00801, EC 3.2.1.20). Catalysed by maltase-glucoamylase: si; lysosomal alpha-glucosidase: gaa, gaa2, 108894833; neutral alpha-glucosidase C: ganc.
- D-Fructose => D-Fructose 6-phosphate. ATP + D-Fructose <=> ADP + D-Fructose 6-phosphate (R00760, EC 2.7.1.1). Catalysed by hexokinase: 108876950, 108876951, hk2, 108880812, 108896045.
- beta-D-Glucoside => D-Glucose. beta-D-Glucoside + H2O <=> D-Glucose + ROH (R03527, EC 3.2.1.21). Catalysed by beta-glucosidase: gba3.

## Other genes on the map
- pgm2 (108896551): phosphoglucomutase-2 [K15779; EC 5.4.2.2, 5.4.2.7]

Name of this pathway: Starch and sucrose metabolism - Lates calcarifer (barramundi perch)
KEGG pathway lcf00500
Class: Metabolism > Carbohydrate metabolism

## Modules complete in this genome
- Glycogen degradation, glycogen => glucose-6P (M00855)
- Glycogen biosynthesis, glucose-1P => glycogen/starch (M00854)
